EMBL GEMs Enterococcus pseudoavium NBRC 100491: Glycolysis / Gluconeogenesis
Organism: Enterococcus pseudoavium NBRC 100491
20 reactions and 30 genes.
The model file names no subsystems; reactions are grouped by the subsystem or pathway that their identifiers have in BiGG, VMH, KEGG or MetaCyc, so a group may be only a fragment of its pathway.

reaction | equation | compartment | EC | gene rule | PMID
Enolase | D-Glycerate 2-phosphate <=> H2O + Phosphoenolpyruvate | cytosol | 4.2.1.11 | WP_010739546.1 | -
Pyruvate kinase | ADP + H+ + Phosphoenolpyruvate => ATP + Pyruvate | cytosol | 2.7.1.40 | WP_067626679.1 | -
L-lactate dehydrogenase | L-Lactate + Nicotinamide adenine dinucleotide <=> H+ + Nicotinamide adenine dinucleotide - reduced + Pyruvate | cytosol | 1.1.1.27 | WP_067624842.1 or WP_067624891.1 | -
Pyruvate dehydrogenase | Coenzyme A + Nicotinamide adenine dinucleotide + Pyruvate => Acetyl-CoA + CO2 + Nicotinamide adenine dinucleotide - reduced | cytosol | 2.3.1.12 | (WP_067622532.1 and WP_067622537.1 and WP_067622540.1) or (WP_067622532.1 and WP_067622537.1 and WP_067622540.1 and WP_067622543.1) | -
Glycine-cleavage complex | Nicotinamide adenine dinucleotide + Dihydrolipolprotein => H+ + Nicotinamide adenine dinucleotide - reduced + Lipoylprotein | cytosol | 1.8.1.4 | WP_067622532.1 | -
Phosphoglycerate mutase | D-Glycerate 2-phosphate <=> 3-Phospho-D-glycerate | cytosol | 5.4.2.12 | WP_067621771.1 or WP_067624495.1 or WP_067624845.1 or WP_067626127.1 or WP_067627742.1 | -
Phosphoglycerate kinase | 3-Phospho-D-glycerate + ATP <=> 3-Phospho-D-glyceroyl phosphate + ADP | cytosol | 2.7.2.3 | WP_067627540.1 | -
Glyceraldehyde-3-phosphate dehydrogenase | Glyceraldehyde 3-phosphate + Nicotinamide adenine dinucleotide + Phosphate <=> 3-Phospho-D-glyceroyl phosphate + H+ + Nicotinamide adenine dinucleotide - reduced | cytosol | 1.2.1.59 | WP_067622141.1 or WP_067627538.1 | -
Fructose-bisphosphate aldolase | D-Fructose 1,6-bisphosphate <=> Dihydroxyacetone phosphate + Glyceraldehyde 3-phosphate | cytosol | 4.1.2.13 | WP_048718717.1 or WP_067626100.1 | -
Triose-phosphate isomerase | Dihydroxyacetone phosphate <=> Glyceraldehyde 3-phosphate | cytosol | 5.3.1.1 | WP_067627542.1 | -
Fructose-bisphosphatase | D-Fructose 1,6-bisphosphate + H2O => D-Fructose 6-phosphate + Phosphate | cytosol | 3.1.3.11 | WP_067622719.1 | -
Phosphofructokinase | ATP + D-Fructose 6-phosphate => ADP + D-Fructose 1,6-bisphosphate + H+ | cytosol | 2.7.1.11 | WP_067626681.1 | -
Glucose-6-phosphate isomerase | D-Glucose 6-phosphate <=> D-Fructose 6-phosphate | cytosol | 5.3.1.9 | WP_067626706.1 | -
Glucose-6-phosphate phosphatase | D-Glucose 6-phosphate + H2O => D-Glucose + Phosphate | cytosol | 3.1.3.9 | WP_067624298.1 | -
Hexokinase (D-glucose:ATP) | ATP + D-Glucose => ADP + D-Glucose 6-phosphate + H+ | cytosol | 2.7.1.2 | WP_067623656.1 | -
1,4-alpha-glucan branching enzyme (glycogen -> bglycogen) | Glycogen => Branching glycogen | cytosol | 2.4.1.18 | WP_067624276.1 | -
Glycogen debranching enzyme (bglycogen -> glycogen) | Branching glycogen => Glycogen | cytosol | 2.4.1.18 | - | -
Glycogen phosphorylase | Glycogen + Phosphate => D-Glucose 1-phosphate | cytosol | - | WP_067624276.1 or WP_083507490.1 | -
Glucose-1-phosphate adenylyltransferase | ATP + D-Glucose 1-phosphate + H+ => ADPglucose + Diphosphate | cytosol | 2.7.7.27 | WP_067622883.1 or WP_067624200.1 or WP_067624269.1 | -
Glycogen synthase (ADPGlc) | ADPglucose => ADP + Glycogen + H+ | cytosol | 2.4.1.21 | WP_067624198.1 | -